Iron-sulfur cluster biosynthesis in Sphaerosporella brunnea

Class: Cofactor biosynthesis. Proteins placed by automatic annotation (unreviewed entries).

Other members. Genes: FN846DRAFT_277356 (A0A5J5ENH1)
